Organism: Syntrophotalea carbinolica DSM 2380. Proteins placed by automatic annotation (unreviewed entries).

Sub-pathway: malonyl-CoA from acetyl-CoA
Step 1 of 1: biotin carboxylase (EC 6.3.4.14). Genes: accC (Pcar_2127, Q3A2P1)
  N(6)-biotinyl-L-lysyl-[protein] + hydrogencarbonate + ATP = N(6)-carboxybiotinyl-L-lysyl-[protein] + ADP + phosphate + H(+) [RHEA:13501]

Pathway: malonyl-CoA biosynthesis (lipid metabolism) in Syntrophotalea carbinolica DSM 2380.
